Organism: Photobacterium chitinilyticum. Proteins placed by automatic annotation (unreviewed entries).

Other members. Genes: lspA (EDI28_26500, A0A444JHQ9), lspA (EDI28_18195, A0A444JM45)

Pathway: lipoprotein biosynthesis (signal peptide cleavage) (protein modification) in Photobacterium chitinilyticum.
